# Arginine and proline metabolism - Listeria innocua (serotype 6a)
KEGG pathway lin00330
Organism: Listeria innocua (serotype 6a) (Prokaryotes > Bacteria > Bacilli > Listeria)
Projected from a reference pathway through KEGG orthologs, so not all of it need apply to this organism.
Class: Metabolism > Amino acid metabolism

[Proline biosynthesis, glutamate => proline (module M00015, complete in this genome)]
1. L-Glutamate => L-Glutamyl 5-phosphate. ATP + L-Glutamate <=> ADP + L-Glutamyl 5-phosphate (R00239, EC 2.7.2.11). Catalysed by glutamate 5-kinase: proB.
2. L-Glutamyl 5-phosphate => L-Glutamate 5-semialdehyde. L-Glutamate 5-semialdehyde + Orthophosphate + NADP+ <=> L-Glutamyl 5-phosphate + NADPH + H+ (R03313, EC 1.2.1.41). Catalysed by glutamate-5-semialdehyde dehydrogenase: proA.
3. L-Glutamate 5-semialdehyde <=> (S)-1-Pyrroline-5-carboxylate. L-Glutamate 5-semialdehyde <=> (S)-1-Pyrroline-5-carboxylate + H2O (R03314). Non-enzymatic.
4. (S)-1-Pyrroline-5-carboxylate <=> L-Proline. L-Proline + NADP+ <=> (S)-1-Pyrroline-5-carboxylate + NADPH + H+ (R01251, EC 1.5.1.2). Catalysed by pyrroline-5-carboxylate reductase: lin0414, lin1424.

[Further reactions]
- (S)-1-Pyrroline-5-carboxylate <=> L-Proline. L-Proline + NAD+ <=> (S)-1-Pyrroline-5-carboxylate + NADH + H+ (R01248, EC 1.5.1.2). Catalysed by pyrroline-5-carboxylate reductase: lin0414, lin1424.
- 4-Guanidinobutanamide => 4-Guanidinobutanoate. 4-Guanidinobutanamide + H2O <=> 4-Guanidinobutanoate + Ammonia (R03180, EC 3.5.1.4). Catalysed by amidase: lin0842, lin2752.
- Putrescine => N-Acetylputrescine. Acetyl-CoA + Putrescine <=> CoA + N-Acetylputrescine (R01154, EC 2.3.1.57). Catalysed by diamine N-acetyltransferase: lin0009, lin2499.
- Creatinine <=> Creatine. Creatinine + H2O <=> Creatine (R01884, EC 3.5.2.10). Catalysed by creatinine amidohydrolase: lin2796.
- L-1-Pyrroline-3-hydroxy-5-carboxylate => Hydroxyproline. Hydroxyproline + NAD+ <=> L-1-Pyrroline-3-hydroxy-5-carboxylate + NADH + H+ (R03291, EC 1.5.1.2). Catalysed by pyrroline-5-carboxylate reductase: lin0414, lin1424.
- L-1-Pyrroline-3-hydroxy-5-carboxylate => Hydroxyproline. Hydroxyproline + NADP+ <=> L-1-Pyrroline-3-hydroxy-5-carboxylate + NADPH + H+ (R03293, EC 1.5.1.2). Catalysed by pyrroline-5-carboxylate reductase: lin0414, lin1424.
- L-erythro-4-Hydroxyglutamate => (4R)-4-Hydroxy-2-oxoglutarate. L-erythro-4-Hydroxyglutamate + 2-Oxoglutarate <=> (4R)-4-Hydroxy-2-oxoglutarate + L-Glutamate (R05052, EC 2.6.1.1). Catalysed by aspartate aminotransferase: aspB.
- L-erythro-4-Hydroxyglutamate => (4R)-4-Hydroxy-2-oxoglutarate. D-Aspartate + (4R)-4-Hydroxy-2-oxoglutarate <=> Oxaloacetate + L-erythro-4-Hydroxyglutamate (R05053, EC 2.6.1.21). Catalysed by D-alanine transaminase: daaA.

[Modules complete in this genome]
- Proline biosynthesis, glutamate => proline (M00015)
